# O-Antigen repeat unit biosynthesis - Iamia sp. SCSIO 61187
KEGG pathway iam00542
Organism: Iamia sp. SCSIO 61187 (Prokaryotes > Bacteria > Actinomycetota > Iamia)
Projected from a reference pathway through KEGG orthologs, so not all of it need apply to this organism.
Class: Metabolism > Glycan biosynthesis and metabolism

[Genes]
- HC251_20630: undecaprenyl/decaprenyl-phosphate alpha-N-acetylglucosaminyl 1-phosphate transferase [K02851; EC 2.7.8.33, 2.7.8.35]
